Bacterial secretion system - Thermomicrobium roseum
KEGG pathway tro03070
Organism: Thermomicrobium roseum (Prokaryotes > Bacteria > Thermomicrobiota > Thermomicrobium)
Projected from a reference pathway through KEGG orthologs, so not all of it need apply to this organism.
Only part of this genome's gene assignments is listed here.
Class: Environmental Information Processing > Membrane transport

Gram-negative bacteria secrete a wide range of proteins whose functions include biogenesis of organelles, such as pilli and flagella, nutrient acquisition, virulence, and efflux of drugs and other toxins. Six distinct secretion systems have been shown to mediate protein export through the inner and outer membranes of Gram-negative bacteria. These pathways are highly conserved throughout the Gram-negative bacterial species. In Gram-positive bacteria, secreted proteins are commonly translocated across the single membrane by the Sec pathway or the two-arginine (Tat) pathway.

Genes
* secA (trd_0405): preprotein translocase, SecA subunit [K03070; EC 7.4.2.8]
* secD (trd_0650): preprotein translocase subunit SecD [K03072]
* trd_0679: preprotein translocase subunit SecE [K03073]
* secF (trd_0649): preprotein translocase subunit SecF [K03074]
* secG (trd_0781): preprotein translocase subunit SecG [K03075]
* trd_0965: preprotein translocase subunit SecY [K03076]
* ffh (trd_1818): signal recognition particle protein [K03106; EC 3.6.5.4]
* ftsY (trd_1819): fused signal recognition particle receptor [K03110]
* trd_0809: sec-independent protein translocase protein TatB [K03117]
* tatC (trd_1617): sec-independent protein translocase protein TatC [K03118]
* trd_1085: YidC/Oxa1 family membrane protein insertase [K03217]
